MapMan bin: Protein biosynthesis > ribosome biogenesis > ribosome assembly
Species: Calamus simplicifolius
Database: MapMan bin assignment (PLAZA 5.0)
Identifier: 17.1.4
Parent bin: Protein biosynthesis > ribosome biogenesis
Child terms with annotated genes: Protein biosynthesis > ribosome biogenesis > ribosome assembly > ribosomal protein arginine N-methyltransferase (PRMT3) (1)

Protein biosynthesis > ribosome biogenesis > ribosome assembly > ribosomal protein arginine N-methyltransferase (PRMT3) (1):
CALSI_Maker00011470
